Biotin biosynthesis in Arachnia propionica F0230a

Genome GCF_000277715.1 (Actinomycetota); 5 of 8 orthologous groups present.

- UbiE, Ubiquinone/menaquinone biosynthesis C-methylase UbiE/MenG (COG2226): HMPREF9154_RS00530 (WP_014845257.1, 277 aa), HMPREF9154_RS03395 (WP_014845810.1, 205 aa), HMPREF9154_RS05245 (WP_061787146.1, 271 aa), HMPREF9154_RS07640 (WP_014846612.1, 197 aa), HMPREF9154_RS08535 (WP_041696469.1, 267 aa), HMPREF9154_RS09520 (WP_157682474.1, 264 aa), HMPREF9154_RS11665 (WP_014847383.1, 230 aa), HMPREF9154_RS12660 (WP_014847570.1, 254 aa), HMPREF9154_RS12750 (WP_014847588.1, 274 aa), HMPREF9154_RS13925 (WP_014847818.1, 241 aa)
- CypX, Cytochrome P450 (COG2124; EC 1.14.14.46): HMPREF9154_RS09815 (WP_014847027.1, 365 aa)
  a C2-C8-saturated long-chain fatty acyl-[ACP] + 2 reduced [flavodoxin] + 3 O2 = 6-carboxyhexanoyl-[ACP] + a fatty aldehyde + 2 oxidized [flavodoxin] + 3 H2O + 3 H(+)
- BioF, 7-keto-8-aminopelargonate synthetase (COG0156; EC 2.3.1.47): HMPREF9154_RS04725 (WP_014846061.1, 394 aa), HMPREF9154_RS15455 (WP_051014928.1, 310 aa)
  6-carboxyhexanoyl-[ACP] + L-alanine + H(+) = (8S)-8-amino-7-oxononanoate + holo-[ACP] + CO2
- BioB, Biotin synthase (COG0502; EC 2.8.1.6): HMPREF9154_RS04800 (WP_014846074.1, 350 aa)
  (4R,5S)-dethiobiotin + (sulfur carrier)-SH + 2 reduced [2Fe-2S]-[ferredoxin] + 2 S-adenosyl-L-methionine = (sulfur carrier)-H + biotin + 2 5'-deoxyadenosine + 2 L-methionine + 2 oxidized [2Fe-2S]-[ferredoxin]
- BirA2, Biotin-protein ligase (COG0340; EC 6.3.4.15): HMPREF9154_RS04515 (WP_014846021.1, 248 aa)
  biotin + L-lysyl-[protein] + ATP = N(6)-biotinyl-L-lysyl-[protein] + AMP + diphosphate + H(+)
Not found in this genome: BioW (COG1424), BioA (COG0161), BioD (COG0132)
